# beta-Lactam resistance - Acinetobacter tibetensis
KEGG pathway atz01501
Organism: Acinetobacter tibetensis (Prokaryotes > Bacteria > other Gammaproteobacteria > Acinetobacter)
Projected from a reference pathway through KEGG orthologs, so not all of it need apply to this organism.
Class: Human Diseases > Drug resistance: antimicrobial

[Interactions and regulation (reference wiring, genes placed by orthology)]
- blaMCA inhibits beta-Lactam antibiotics.
- beta-Lactam antibiotics inhibits ponA, mrdA, ftsI and the complex of adeJ/M5E07_03895 [acrB]/M5E07_04210 [acrB] + M5E07_03900 [acrA]/M5E07_12130 [acrA] + adeK group (adeK, M5E07_11290 [tolC], M5E07_14990 [tolC], M5E07_02285 [oprM]).
- beta-Lactam antibiotics indirectly activates M5E07_05715 [ampG].
- M5E07_05715 [ampG] indirectly activates nagZ.

[Genes]
- M5E07_05715: MFS transporter [K08218]
- nagZ (M5E07_13645): beta-N-acetylhexosaminidase [K01207; EC 3.2.1.52]
- blaMCA (M5E07_12820): MCA family class C beta-lactamase [K01467; EC 3.5.2.6]
- M5E07_03900: efflux RND transporter periplasmic adaptor subunit [K03585]
- M5E07_12130: AdeA/AdeI family multidrug efflux RND transporter periplasmic adaptor subunit [K03585]
- M5E07_03895: efflux RND transporter permease subunit [K18138]
- M5E07_04210: multidrug efflux RND transporter permease subunit [K18138]
- adeJ (M5E07_12135): multidrug efflux RND transporter permease subunit AdeJ [K18138]
- M5E07_02285: efflux transporter outer membrane subunit [K18139]
- adeK (M5E07_12140): multidrug efflux RND transporter AdeIJK outer membrane channel subunit AdeK [K18139]
- M5E07_11290: TolC family protein [K12340]
- M5E07_14990: TolC family outer membrane protein [K12340]
- ponA (M5E07_01200): penicillin-binding protein PBP1a [K05366; EC 2.4.99.28, 3.4.16.4]
- mrdA (M5E07_11660): penicillin-binding protein 2 [K05515; EC 3.4.16.4]
- ftsI (M5E07_01175): penicillin-binding protein PBP3 [K03587; EC 3.4.16.4]
